glycine betaine biosynthesis III (plants)

Organism: Zea mays Oh43
Source: MaizeGDB_E2P2_Oh43 E2P2 pathway table (computationally predicted pathway/genome database)

Reaction steps:
1. choline + dioxygen + 2 reduced ferredoxin [iron-sulfur] cluster + 2 H+ => betaine aldehyde hydrate + H2O + 2 oxidized ferredoxin [iron-sulfur] cluster (EC 1.14.15.7; RXN1F-357)
   enzyme: choline monooxygenase, encoded by Zm00039ab278050
2. betaine aldehyde hydrate <=> betaine aldehyde + H2O (RXN-6268; spontaneous)
3. betaine aldehyde + NAD+ + H2O => 2 H+ + glycine betaine + NADH (EC 1.2.1.8; BADH-RXN)
   enzyme: betaine-aldehyde dehydrogenase, encoded by Zm00039ab031520, Zm00039ab042430, Zm00039ab130980, Zm00039ab181330, Zm00039ab246320, Zm00039ab292180, Zm00039ab403710, Zm00039ab433910

Genes (9): Zm00039ab278050, Zm00039ab031520, Zm00039ab042430, Zm00039ab130980, Zm00039ab181330, Zm00039ab246320, Zm00039ab292180, Zm00039ab403710, Zm00039ab433910

Identifier: PWY1F-353
Synonyms: glycine betaine biosynthesis
Pathway class: Betaine Biosynthesis
Linked pathways: choline -> choline biosynthesis I
Evidence in the reference record: computational

Summary (from the reference record of this pathway):
General background Glycine betaine (N,N,N-trimethylglycine) is a very efficient osmolyte found in a wide range of bacteria and plants, where it is accumulated at high cytoplasmic concentrations in response to osmotic stress, to act as an osmoprotectant. In addition to its osmoprotectant activity, glycine betaine is also a potent protectant against mutagenic compounds [PMID 12730887, 15802867] and radiation-induced damage [PMID 12841603]. Glycine betaine can either be taken up directly from the environment, or synthesized. A common biosynthesis pathway for glycine betaine is from choline, utilizing a two-step pathway with betaine aldehyde as intermediate. This pathway is conserved in bacteria and plants, but shows divergence in the enzymes involved. Gram-negative bacteria, Gram-positive bacteria and higher plants all use a betaine aldehyde dehydrogenase (EC 1.2.1.8) to catalyze the conversion of betaine aldehyde to glycine betaine. The choline-to-betaine aldehyde reaction, however, is divergent: Gram-negative bacteria such as E. coli, Pseudomonas aeruginosa, and Synorhizobium meliloti utilize a choline dehydrogenase (EC 1.1.99.1) (see glycine betaine biosynthesis I (Gram-negative bacteria)), Gram-positive bacteria, such as Bacillus subtilis, use an alcohol dehydrogenase (EC 1.1.1.1) (see glycine betaine biosynthesis II (Gram-positive bacteria)), while high plants use a choline monooxygenase (EC 1.14.15.7) (this pathway). Certain Gram-positive bacteria, such as Arthrobacter pascens and Arthrobacter globiformis, as well as the fungus Cylindrocarpon didymun, use yet another enzyme to catalyze this conversion: they use a soluble choline oxidase that catalyzes both steps (see choline degradation II). There exists at least one more variation for the synthesis of glycine betaine, which is found in several halotolerant bacteria. The pathway was found in Halorhodospira halochloris (previously known as Ectothiorhodospira halochloris) and several other organisms, which synthesize glycine betaine from glycine through a series of methylation reactions [PMID 10896953] (see glycine betaine biosynthesis IV (from glycine)). However, since methylation reactions are among the most energy-consuming processes in nature (the regeneration of one active methyl group of S-adenosylmethionine costs the cell 12 ATP equivalents), it is not surprising that this pathway is less common. About this pathway Glycine betain biosynthesis in plants differs from that in bacteria and animal. Plants convert choline to betaine aldehyde by the activity of choline monooxygenase, a Rieske type iron-sulfur-containing enzyme, whereas bacteria and animals catalyze this reaction utilizing either choline dehydrogenase or choline oxidase. The two enzymes of this pathway have been characterized in plants including spinach and sugar beet. Arabidopsis is generally considered a non-glycine betaine accumulating plant [PMID 12192001], yet data suggests the endogenous glycine betaine level can be induced by cold acclimation and water stress [PMID 11378169].
